# Photosynthesis > photophosphorylation > photosystem II > PS-II complex > component PsbTn

Organism: Solanum lycopersicum
Source: MapMan bin assignment (PLAZA 5.0)

Genes assigned to this bin (2):
- LOC101255525 (photosystem II 5 kDa protein, chloroplastic-like)
- LOC101258049 (photosystem II 5 kDa protein, chloroplastic)

Identifier: 1.1.1.2.10
Parent bin: Photosynthesis > photophosphorylation > photosystem II > PS-II complex
